MapMan bin: Lipid metabolism > phytosterol biosynthesis > phytosterol C4-demethylation complex > sterone ketoreductase component SKR
Species: Magnolia biondii
Database: MapMan bin assignment (PLAZA 5.0)
Identifier: 5.5.2.4
Parent bin: Lipid metabolism > phytosterol biosynthesis > phytosterol C4-demethylation complex

Genes assigned to this bin (4):
MBI05_g07870_MAGBIO, MBI11_g05459_MAGBIO, MBI11_g44722_MAGBIO, MBI19_g44427_MAGBIO
